MapMan bin: Protein biosynthesis > ribosome biogenesis > large ribosomal subunit (LSU) > LSU proteome > component RPL19
Species: Glycine max
Database: MapMan bin assignment (PLAZA 5.0)
Identifier: 17.1.2.1.20
Parent bin: Protein biosynthesis > ribosome biogenesis > large ribosomal subunit (LSU) > LSU proteome

Genes assigned to this bin (9):
- Glyma.01G140102
- LOC100499875 (uncharacterized LOC100499875)
- LOC100499883 (uncharacterized LOC100499883)
- LOC100499920 (uncharacterized LOC100499920)
- LOC100500446 (60S ribosomal protein L19)
- LOC100527275 (uncharacterized LOC100527275)
- LOC100527501 (uncharacterized LOC100527501)
- LOC100816734 (60S ribosomal protein L19-3)
- LOC100818880 (60S ribosomal protein L19)
